Myo-inositol biosynthesis in Chlamydomonas schloesseri

Class: Polyol metabolism. Proteins placed by automatic annotation (unreviewed entries).

Sub-pathway: myo-inositol from D-glucose 6-phosphate
Step 1 of 2: inositol-3-phosphate synthase (EC 5.5.1.4). Genes: HYH02_006964 (A0A835WJ80)
  D-glucose 6-phosphate = 1D-myo-inositol 3-phosphate [RHEA:10716]
Step 2 of 2: inositol-phosphate phosphatase (EC 3.1.3.25). Genes: HYH02_012979 (A0A835SYL0), HYH02_008261 (A0A835WFV8), HYH02_005977 (A0A835WKR6)
  a myo-inositol phosphate + H2O = myo-inositol + phosphate [RHEA:24056]
